Organism: Mesobaculum littorinae. Proteins placed by automatic annotation (unreviewed entries).

Member: glucosamine-1-phosphate N-acetyltransferase (EC 2.3.1.157); UDP-N-acetylglucosamine diphosphorylase (EC 2.7.7.23). Genes: glmU (EKE94_13845, A0A438AFZ9)
  alpha-D-glucosamine 1-phosphate + acetyl-CoA = N-acetyl-alpha-D-glucosamine 1-phosphate + CoA + H(+) [RHEA:13725]
  N-acetyl-alpha-D-glucosamine 1-phosphate + UTP + H(+) = UDP-N-acetyl-alpha-D-glucosamine + diphosphate [RHEA:13509]
Member: UDP-3-O-(3-hydroxymyristoyl)glucosamine N-acyltransferase (EC 2.3.1.191). Genes: lpxD (EKE94_03360, A0A438AM49)
  a UDP-3-O-[(3R)-3-hydroxyacyl]-alpha-D-glucosamine + a (3R)-hydroxyacyl-[ACP] = a UDP-2-N,3-O-bis[(3R)-3-hydroxyacyl]-alpha-D-glucosamine + holo-[ACP] + H(+) [RHEA:53836]
Member: lipid-A-disaccharide synthase (EC 2.4.1.182). Genes: lpxB (EKE94_02340, A0A438ALJ8)
  a lipid X + a UDP-2-N,3-O-bis[(3R)-3-hydroxyacyl]-alpha-D-glucosamine = a lipid A disaccharide + UDP + H(+) [RHEA:67828]

Pathway: LPS lipid A biosynthesis (bacterial outer membrane biogenesis) in Mesobaculum littorinae.
